Chloroalkane and chloroalkene degradation - Brachybacterium avium
KEGG pathway brv00625
Organism: Brachybacterium avium (Prokaryotes > Bacteria > Actinomycetota > Brachybacterium)
Genes are placed on KEGG's reference pathway by orthology. The organism may not use every step.
Only part of this genome's gene assignments is listed here.
Class: Metabolism > Xenobiotics biodegradation and metabolism

Reactions
* Formaldehyde => Formate. Formaldehyde + NAD+ + H2O <=> Formate + NADH + H+ (R00604, EC 1.2.1.46). Catalysed by glutathione-independent formaldehyde dehydrogenase: fdhA (CFK39_08080).
